Organism: Oryza brachyantha
Source: MapMan bin assignment (PLAZA 5.0)

Genes assigned to this bin (1):
- OB10G24660

MapMan bin: Cellular respiration > oxidative phosphorylation > cytochrome c > CCM cytochrome c maturation system (system I) > heme chaperone (CcmE)
Identifier: 2.4.4.2.2
Parent bin: Cellular respiration > oxidative phosphorylation > cytochrome c > CCM cytochrome c maturation system (system I)
